Exchange/demand reaction in Corynebacterium efficiens YS 314
Subsystem of AGORA2 Corynebacterium efficiens YS 314, a genome-scale metabolic model of Corynebacterium efficiens YS 314, version 2.01. It holds 442 reactions and 98 genes.

1. Demand for ATP, Cytosolic
   ATP + H2O => ADP + H+ + phosphate  (cytosol)

2. DNA replication
   => DNA replication  (cytosol)
   Genes: unknown gene and CE_RS10765 and CE_RS00280 and CE_RS10070 and unknown gene and CE_RS00285 and CE_RS07770 and unknown gene and CE_RS00345 and CE_RS04765 and CE_RS13905 and CE_RS01780 and CE_RS07755 and unknown gene and CE_RS00300 and CE_RS01320 and CE_RS01800 and CE_RS06725 and CE_RS11150 and CE_RS08575 and CE_RS09805 and unknown genes

3. Protein biosynthesis
   => Protein biosynthesis  (cytosol)
   Genes: CE_RS02655 and CE_RS02650 and CE_RS02825 and CE_RS03015 and CE_RS13910 and unknown gene and CE_RS07575 and CE_RS02630 and CE_RS02815 and CE_RS14040 and CE_RS03605 and CE_RS02905 and CE_RS02810 and CE_RS08560 and CE_RS08720 and CE_RS02805 and CE_RS13900 and CE_RS11250 and CE_RS02785 and CE_RS15085 and CE_RS08775 and CE_RS02795 and CE_RS02830 and CE_RS08885 and CE_RS02920 and CE_RS02925 and CE_RS13480 and CE_RS10140 and CE_RS02770 and CE_RS04830 and CE_RS02930 and CE_RS04955 and unknown gene and CE_RS06960 and CE_RS04820 and CE_RS12565 and CE_RS04855 and CE_RS04825 and CE_RS04850 and CE_RS11305 and CE_RS02780 and CE_RS02735 and CE_RS02910 and CE_RS03005 and CE_RS03090 and CE_RS09625 and CE_RS02800 and unknown gene and CE_RS06750 and CE_RS02790 and CE_RS09545 and CE_RS03010 and CE_RS02765 and CE_RS11255 and CE_RS12000 and CE_RS03025 and unknown gene and CE_RS09745 and unknown gene and CE_RS09330 and CE_RS02915 and CE_RS03095 and CE_RS11135 and CE_RS08705 and CE_RS07675 and CE_RS06745 and CE_RS07525 and CE_RS12475 and CE_RS07530 and CE_RS04835 and CE_RS07580 and CE_RS06415 and CE_RS02730 and CE_RS12620 and CE_RS06780 and CE_RS02775 and CE_RS02835

4. RNA transcription
   => RNA transcription  (cytosol)
   Genes: CE_RS09825 and unknown gene and CE_RS14480 and CE_RS09010 and unknown genes and CE_RS09725 and CE_RS02670 and CE_RS02665 and CE_RS09385 and unknown gene and CE_RS03020 and CE_RS14400

Boundary reactions, cytosol, leaves the system: 4-Hydroxy-benzyl alcohol; 5-deoxyribose; Biotin; teichuronic acid (GlcA + GalNac, 45 repeating unit).

Boundary reactions, extracellular space, both ways: 1-hydroxy S-ibuprofen; 1-hydroxy S-ibuprofen-glucuronide; 1-OH-midazolam-glucuronide; 1-OH-midazolam; meso-2,6-Diaminoheptanedioate; 2-Dehydro-3-deoxy-D-gluconate; 2-hydroxy-atorvastatin-acid / ortho-hydroxy-atorvastatin acid; 2-hydroxy-atorvastatin-acyl-glucuronide; 2-hydroxy-atorvastatin-lactone / ortho-hydroxy-atorvastatin lactone; 2-hydroxy-atorvastatin-lactone-glucuronide; 2-hydroxy-S-ibuprofen; 2-hydroxy S-ibuprofen-glucuronide; 2-Hydroxyphenylacetate; 2-Hydroxycarbamazepine; 2-Hydroxy Carbamazepine Glucuronide; 2-Hydroxymetronidazole; 2-Hydroxymetronidazole Glucuronide; 3-hydroxy S-ibuprofen; 3-hydroxy S-ibuprofen-glucuronide; 3-methoxy-acetaminophen; 3-Hydroxycarbamazepine; 3-Hydroxy Carbamazepine Glucuronide; 3-Hydroxydesloratadine; 3-Hydroxydesloratadine Glucuronide; 3-Hydroxy N-Desethylamiodarone (3-Hydroxy_MDEA) (M8); 3-Hydroxy N-Desethylamiodarone Glucuronide (3-Hydroxy_MDEA_Glc) (M15); 3-Hydroxymorphinan; 3-Hydroxymorphinan O-Glucuronide; 4-Dehydroxytempol; 4-Dehydroxytempol 1-O-Glucuronide; 4-OH-midazolam-glucuronide; 4-Hydroxydiclofenac; 4-Hydroxydiclofenac Glucuronide; 4-Hydroxybenzyl Ketoprofen; 4-Hydroxybenzyl Ketoprofen Glucuronide; 4-Hydroxy Levamisole (M1); 4-Hydroxy Levamisole Glucuronide; 4-Hydroxymethamphetamine; 4-Hydroxymethamphetamine Glucuronide; 4-Hydroxypropanolol; 4-Hydroxypropranolol Glucuronide; 4-Hydroxytriazolam; 4-Hydroxy Triazolam Glucuronide; 4-Hydroxyvoriconazole; 4-Hydroxyvoriconazole Glucuronide; 4-OH-midazolam; 5-Fluorouracil; 5-Hydroxy-Sulfapyridine; 5-Hydroxy-Sulfapyridine-O-Glucuronide; 5-hydroxy-fluvastatin; 5-hydroxy-fluvastatin-glucuronide; 6-beta-OH-gliclazide; 6-beta-OH-gliclazide-glucuronide; 6-hydroxy-fluvastatin; 6-hydroxy-fluvastatin-glucuronide; 7-beta-OH-gliclazide; 7-beta-OH-gliclazide-glucuronide; 7-hydroxy-Efavirenz; 7-hydroxy-Efavirenz Glucuronide; 8,14-Dihydroxyefavirenz; 8,14-Dihydroxyefavirenz Glucuronide; 8-hydroxy-Efavirenz; 8-hydroxy-Efavirenz Glucuronide; N-Hydroxylated Phenacetin; N-Hydroxylated Phenacetin Glucuronide; R-6-Hydroxywarfarin; R-6-Hydroxywarfarin Glucuronate; R-7-Hydroxywarfarin; R-7-Hydroxy Warfarin Glucuronate; R-8-Hydroxywarfarin; R-8-Hydroxywarfarin Glucuronate; S-4-Hydroxywarfarin; S-4-Hydroxywarfarin Glucuronate; S-6-Hydroxywarfarin; S-6-Hydroxywarfarin Glucuronate; Acetate; Acetyl 4-Aminobenzoylglycine; Acetyl 4-Aminobenzoylglycine Glucuronide; N-acetyl-D-glucosamine; acetaminophen/ paracetamol; Acetaminophen Glucuronide; Acetaminophen glucuronide; Adenosylcobalamin; D-alanine; L-alanyl-L-aspartate; L-alanyl-L-glutamine; L-alanyl-L-glutamate; L-alanylglycine; L-alanyl-L-histidine; L-alanyl-L-leucine; L-alanyl-L-threonine; 4-Hydroxyalprazolam; 4-Hydroxyalprazolam Glucuronide; Alpha-Hydroxyalprazolam; Alpha-Hydroxyalprazolam Glucuronide; Desmethylalfentanil (AM14); Desmethylalfentanil Glucuronide (AM14 Glucuronide); AM1c (cyclosporine); AM1c-glucuronide (cyclosporine); N-(4-Hydroxyphenyl)Propanamide (AM5); N-(4-Hydroxyphenyl)Propanamide Glucuronide (AM5 Glucuronide); Desmethylnoralfentanil (AM6); Desmethylnoralfentanil Glucuronide (AM6 Glucuronide); Amiodarone; Carboxylamiodarone (M12); Carboxylamiodarone Glucuronide (M19); Amiodarone Glucuronide (M16); 4-Aminobenzoylglycine; 4-Aminobenzoylglycine Glucuronide; Oxidation Product Of M3 M6; Amantadine M6 Glucuronide; Arbutin; L-arginine; L-asparagine; arsenite; arsenate; atorvastatin-acid; atorvastatin-acyl-glucuronide / G2; atorvastatin-ether-glucuronide -G1; atorvastatin-lactone; atorvastatin-lactone-ether-glucuronide / G3; (R)-3-hydroxybutyrate; (Bis-(P-Hydroxyphenyl)-Pyridyl-2-Methane; Bis-(P-Hydroxy-Phenyl)-Pyridyl-2-Methane Glucuronide; BILR 355; BILR M10; BILR M12; BILR M14; BILR M15; BILR M16; BILR M7; Bosentan; Bosentan Glucuronide; Biotin; benzoate; Benzoic Acid Glucuronide; Benzamide; calcium(2+); S-carboxy ibuprofen; S-carboxy ibuprofen glucuronide; Cob(I)alamin; Cob(II)alamin; Carbamazepine; Carbamazepine Glucuronide; Cadmium; CD6168; CD6168 Glucuronide; L-cysteinylglycine; Chloramphenicol; Chloramphenicol 3-Glucuronide.

Boundary reactions, extracellular space, both ways: Choline; Chloride; Celecoxib; Carboxycelecoxib; Carboxycelecoxib Glucuronide; Celecoxib Glucuronide; Clopidogrel Carboxylic Acid; Clopidogrel Acyl-Beta-D-Glucuronide; Carbon dioxide; Co2+; cerivastatin-M1; cerivastatin-M23; Cu2+; cerivastatin-M1-glucuronide; cerivastatin-M23-glucuronide; Deaminated Amiodarone (M5); Deaminated Amiodarone Glucuronide (M14); Diclofenac; Diclofenac Acyl Glucuronide; Di-N-Desethylamiodarone (DDEA); Di-N-Desethylamiodarone Glucuronide Conjugate (DDEA_Glc); Desmethylastemizole; Desmethylastemozole Glucuronide; Dextran 40, 1,6-alpha-D-Glucan; Digoxin; Digoxin 16-Glucuronide; Deleobuvir; Deleobuvir Glucuronide; 5-O-Desmethyl Donepezil; 6-O-Desmethyldonepezil; Donepezil Metabolite M11; Donepezil Metabolite M12; Donepezil Metabolite M13; Donepezil Metabolite M14; Donepezil Metabolite M9; Etravarine Dihydroxylated (M4, M5, M6); Etravarine Dihydroxylated Glucuronide; Dihydroxyvoriconazole; Dihydroxyvoriconazole Glucuronide; Dextrorphan; Dextrorphan O-Glucuronide; Efavirenz; Efavirenz Glucuronide; Eltrombopag; Eltrombopag Glucuronide (M2); Eltrombopag M3 (Glucuronide Conjugate); Eltrombopag M4 (Glucuronide Conjugate); Estradiol c; 17beta-estradiol 3-glucosiduronic acid; Estriol c; 16-Glucuronide-estriol; Estrone cytosol; estrone 3-glucosiduronic acid; Ezetimibe; Ezetimibe Glucuronide; 5-Fluorocytosine; Fe2+; Fe3+; D-Fructose; Fumarate; fluvastatin; fluvstatin-glucuronide; des-isopropyl-dihydro-fluvastatin-tetranor; des-isopropyl-dihydro-fluvastatin-tetranor-glucuronide; galactitol; D-Glucosamine; glycolaldehyde; glucuronide-conjugate of 3-methoxy-acetaminophen; D-glucose; D-glucuronate; L-glutamine; Galantamine; Galantamine Glucuronide; L-glutamate; Glycine; Glycyl-L-asparagine; Glycyl-L-aspartate; glycine betaine; Glycerol 3-phosphate; Gly-Cys; Glycyl-L-glutamine; Glycyl-L-glutamate; Glycylleucine; Glycyl-L-methionine; Glycylphenylalanine; Glycylproline; Glycyl-L-tyrosine; Gemfibrozil; Gemfibrozil 1-O-Beta-Glucuronide; Gemfibrozil M1 (4-Ring Hydroxylated Metabolite); Gemfibrozil M2 (Benzyl Alcohol Metabolite); Gemfibrozil M3 (Benzoic Acid Metabolite); M3 Glucuronide; M2 Glucuronide; M1 Glucuronide; glucuronide-thiomethyl-acetaminophen conjugate; proton; Water; Hg2+; Hesperetin; Hesperetin 3,7-Diglucuronide; Hesperetin 3-O-Glucuronide (Aglycone Of Hesperidin); Hesperetin 3-O-Sulfate; Hesperetin 3-O-Glucuronide 7-Sulfate; Hesperetin 7-O-Glucuronide (Aglycone Of Hesperidin); Hesperetin 7-O-Sulfate; Hesperetin 7-O-Glucuronide 3-Sulfate; Hypoxanthine; ibuprofen-S; ibuprofen acyl glucuronide; L-isoleucine; Indomethacin; Indomethacin Glucuronide; Indinavir; Indanyl Glucuronide M1; Isosorbide 5-Mononitrate; Isosorbide 5-Mononitrate 2-Beta-D-Glucuronide; potassium; Ketoprofen (2-(3-Benzoylphenyl)Propionic Acid); Ketoprofen Glucuronide; L-leucine; Losartan-E3174/ losartan-M6; Losartan; Losartan-N1-glucuronide; Losartan-M4 (glucuronide derivative); Losartan-N2-glucuronide / Losartan-M7; Maltose; Maltohexaose; maltotriose; D-Mannose; Midazolam; Midazolam Glucuronide; Midazolam-Glucuronide; D-Methionine; L-methionine; L-methionyl-L-alanine; L-methionine-R-sulfoxide; L-Methionine Sulfoxide; magnesium; Misonidazole; Misonidazole Glucuronide; Mn2+; D-Mannitol; Morphine; Morphine 3-Glucuronide; Morphine 6-Glucuronide; Metronidazole; Metronidazole Beta-D-Glucuronide; Sodium; Ammonium.

Boundary reactions, extracellular space, both ways: Nitrite; Nitrate; Nisoldipine (M5); Nisoldipine (M5) Glucuronide; Norverapamil; Norverapamil Glucuronide; O2; octadecanoate (n-C18:0); O-Desmethylepigalantamine; O-Desmethylepigalantamine Glucuronide; O-Desmethylgalantamine; O-Desmethylgalantamine Glucuronide; Etravarine Monohydroxylated (M1, M2, M3); Etravarine Monohydroxylated Glucuronide (M7); P-Hydroxyphenobarbital; Phenobarbital O-Glucuronide; Ornithine; oxalate(2-); Lead; Protoheme; p-hydroxyphenylpropionic acid; 3-(3-Hydroxyphenyl)Propionate Glucuronide; Phenacetin Glucuronide; hydrogenphosphate; Diphosphate; L-proline; Probenecid; Probenecid Acyl Beta-D-Glucuronide; Prontosil; Prontosil Glucuronide; Propranolol; Propranolol Glucuronide; Paroxetine Mi; Paroxetine Mii; Paroxetine Mii Glucuronide; Paroxetine Mi Glucuronide; pitavastatin; pitavastatin-glucuronide; pravastatin; pravastatin glucuronide; R406; Lactam N-Glucuronide Of R406; R529; Glucuronide R529; R788 (Fostamatinib); Regorafenib; regorafenib-N-ß-glucuronide; Repaglinide; Repaglinide Acyl-Beta-D-Glucuronide; D-ribose; SKF 104557 (N-Despropyl Ropinirole); SKF 104557 Carbamyl Glucuronide; SKF 96990; SKF 96990 Glucuronide; Hydroxy Ropinirole; SKF 89124 Glucuronide; rosuvastatin; rosuvastatin-glucuronide; Salicin; Sb-611855 (Intermediate Of M3); Sb_Y (Intermediate Of M4); D-glucitol; SCH 488128; SCH 57871; SCH 57871 Glucuronide; D-serine; L-serine; Nw 1689 (N-Dealkylated Safinamide); Nw 1689 Acyl Glucuronide; Sulfathiazole; Sulfathiazole Glucuronide; simvastatin-acyl-glucuronide; 2-Sulfamoylacetylphenol; 2-Sulfamoylacetylphenol Glucuronide; simvastatin dihydroxy acid form; SN-38; SN38 glucuronide; sulfate; Spermidine; Sulfinpyrazone; Sulfinpyrazone Glucuronide; Sulfinpyrazone Sulfone; Sulfinpyrazone Sulfone Glucuronide; Sitagliptin; Sitagliptin M3 (Ether Glucuronide Conjugate Of A Hydroxylated Derivative); Sitagliptin M4 (N-Carbomyl Glucuronide Conjugate); Succinate; Sucrose; N-(2-Methyl-3-Chlorophenyl)-Anthranilic Acid; Troglitazone; Troglitazone Glucuronide; Thiamin; thiomethyl-sulphoxide-conjugate-acetaminophen; Tolfenamic Acid; Tolfenamic Acid 1A; Tolfenamic Acid 1B; Tolfenamic Acid 1X; Tolfenamic Acid 2; Tolfenamic Acid 2A; Tolfenamic Acid 3; Tolfenamic Acid 4; N-(2-Hydroxymethyl-3-Chlorophenyl)-Anthranilic Acid; N-(2-Hydroxymethyl-3-Chloro-4-Hydroxyphenyl)-Anthranilic Acid; N-(2-Formyl-3-Chlorophenyl) Anthranilic Acid; N-(2-Methyl-3- Chloro-4-Hydroxyphenyl)-Anthranilic Acid; Tolfenamic Acid M4A; N-(2-Methyl-3-Chloro-5-Hydroxyphenyl)-Anthranilic Acid; Tolfenamic Acid M5A; Tolfenamic Acid M5B; N-(2-Carboxy-3-Chlorophenyl)-Anthranilic Acid; N-(2-Methyl-3-Chloro-4-Metoxyphenyl)-Anthranilic Acid; Telmisartan; Telmisartan Glucuronide; thiomethyl-conjugate-acetaminophen; Tolcapone; Tolcapone N-Acetyl Amino Metabolite; Tolcapone N-Acetyl Amino Glucuronide; Tolcapone Amine Derivative; Tolcapone Amine Glucuronide; Tolcapone 3-Beta-D-Glucuronide; Tempol 1-O-Glucuronide And 4-O-Glucoside; Tempol 4-O-Glucoside; Tempol 4-O-Glucuronide; Tempol Hydroxylamine; Trehalose; thiomethyl-sulphoxide-acetaminophen-glucuronide; L-tyrosine; uracil; Urea; L-valine; Xanthine; Zinc.

Boundary reactions, cytosol, both ways: Produced biomass; Peptidoglycan polymer (n-1 subunits).